TRNA-queuosine biosynthesis in Candidatus Termititenax aidoneus

Class: tRNA modification. Proteins placed by automatic annotation (unreviewed entries).

Member: preQ1 synthase (EC 1.7.1.13). Genes: queF (NO1_0076, A0A388T876)
  7-aminomethyl-7-carbaguanine + 2 NADP(+) = 7-cyano-7-carbaguanine + 2 NADPH + 3 H(+) [RHEA:13409]
Member: tRNA-guanosine(34) preQ1 transglycosylase (EC 2.4.2.29). Genes: tgt (NO1_0098, A0A388T7E3)
  7-aminomethyl-7-carbaguanine + guanosine(34) in tRNA = 7-aminomethyl-7-carbaguanosine(34) in tRNA + guanine [RHEA:24104]
Member: S-adenosylmethionine:tRNA ribosyltransferase-isomerase (EC 2.4.99.17). Genes: queA (NO1_1928, A0A388TD32)
  7-aminomethyl-7-carbaguanosine(34) in tRNA + S-adenosyl-L-methionine = epoxyqueuosine(34) in tRNA + adenine + L-methionine + 2 H(+) [RHEA:32155]
Member: epoxyqueuosine reductase (EC 1.17.99.6). Genes: NO1_0440 (A0A388TA59)
  epoxyqueuosine(34) in tRNA + AH2 = queuosine(34) in tRNA + A + H2O [RHEA:32159]
